Organism: Marchantia polymorpha
Source: MapMan bin assignment (PLAZA 5.0)

13-lipoxygenase (1):
Mapoly0001s0529

Allene oxidase synthase (1):
Mapoly0160s0030

Allene oxidase cyclase (1):
Mapoly0057s0049

Oxophytodienoate export protein (2):
Mapoly0075s0073, Mapoly0003s0242

OPC-8:CoA oxidase (1):
Mapoly0169s0009

Acyl-CoA thioesterase (1):
Mapoly0016s0008

MapMan bin: Phytohormone action > jasmonic acid > biosynthesis
Identifier: 11.7.1
Parent bin: Phytohormone action > jasmonic acid
Child terms with annotated genes: Phytohormone action > jasmonic acid > biosynthesis > 13-lipoxygenase (LOX) (1); Phytohormone action > jasmonic acid > biosynthesis > allene oxidase synthase (AOS) (1); Phytohormone action > jasmonic acid > biosynthesis > allene oxidase cyclase (AOC) (1); Phytohormone action > jasmonic acid > biosynthesis > oxophytodienoate export protein (JASSY) (2); Phytohormone action > jasmonic acid > biosynthesis > OPC-8:CoA oxidase (ACX1) (1); Phytohormone action > jasmonic acid > biosynthesis > acyl-CoA thioesterase (ACH) (1)
